AGORA2 Collinsella aerofaciens ERR2230156: Arginine and proline metabolism
Organism: Collinsella aerofaciens ERR2230156
16 reactions and 20 genes.

- 5-Deoxyadenosine + Water -> 5-deoxyribose + Adenine in the cytosol. 5-deoxyadenosine nuclosidase, no gene assigned.
- N(2)-acetyl-L-ornithine + 2-Oxoglutarate <-> 2-acetamido-5-oxopentanoate + L-glutamate in the cytosol. acetylornithine transaminase (EC 2.6.1.11), encoded by ERR2230156.contigs.RAST.CDS.1105.
- ATP + L-glutamate -> ADP + L-Glutamate 5-phosphate in the cytosol. glutamate 5-kinase (EC 2.7.2.11), encoded by ERR2230156.contigs.RAST.CDS.1517.
- L-Glutamate 5-phosphate + proton + Nicotinamide adenine dinucleotide phosphate - reduced <-> L-Glutamate 5-semialdehyde + Nicotinamide adenine dinucleotide phosphate + hydrogenphosphate in the cytosol. Glutamate-5-semialdehyde dehydrogenase, reversible (EC 1.2.1.41), encoded by ERR2230156.contigs.RAST.CDS.1519.
- N(2)-acetyl-L-ornithine + L-glutamate <-> N-acetyl-L-glutamate(2-) + Ornithine in the cytosol. ornithine transacetylase (EC 2.3.1.35), encoded by ERR2230156.contigs.RAST.CDS.1107.
- N-acetyl-L-glutamate(2-) + ATP -> N-acetyl-L-gamma-glutamyl phosphate(3-) + ADP in the cytosol. acetylglutamate kinase (EC 2.7.2.8), encoded by ERR2230156.contigs.RAST.CDS.1106.
- Ornithine -> Ammonium + L-proline in the cytosol. ornithine cyclodeaminase (EC 4.3.1.12), encoded by ERR2230156.contigs.RAST.CDS.318.
- Nicotinamide adenine dinucleotide phosphate + L-proline <-> 1-Pyrroline-5-carboxylate + 2 proton + Nicotinamide adenine dinucleotide phosphate - reduced in the cytosol. L-ProlineNADP+ 5-oxidoreductase (EC 1.5.1.2), encoded by ERR2230156.contigs.RAST.CDS.647.
- Nicotinamide adenine dinucleotide + L-proline -> 1-Pyrroline-5-carboxylate + 2 proton + Nicotinamide adenine dinucleotide - reduced in the cytosol. L-ProlineNAD+ 5-Oxidoreductase (EC 1.5.1.2, 1.5.99.8), encoded by ERR2230156.contigs.RAST.CDS.647.
- S-Adenosyl-L-methionine + proton -> S-Adenosylmethioninamine + Carbon dioxide in the cytosol. Adenosylmethionine Decarboxylase (EC 4.1.1.50), no gene assigned.
- agmatinium(2+) + Water -> N-Carbamoylputrescine + Ammonium in the cytosol. Agmantine deiminase (EC 3.5.3.12), encoded by ERR2230156.contigs.RAST.CDS.1204.
- L-arginine + Water -> L-citrulline + Ammonium in the cytosol. Arginine deiminase (EC 3.5.3.6), encoded by ERR2230156.contigs.RAST.CDS.971 or ERR2230156.contigs.RAST.CDS.969 or ERR2230156.contigs.RAST.CDS.431.
- ATP + Carbon dioxide + Ammonium <-> ADP + Carbamoyl phosphate + 2 proton in the cytosol. Carbamate kinase (EC 2.7.2.2), encoded by ERR2230156.contigs.RAST.CDS.242.
- 2-Oxoglutarate + erythro-4-hydroxy-L-glutamate(1-) -> 4-hydroxy-2-oxoglutarate(2-) + L-glutamate in the cytosol. L-Erythro-4-Hydroxyglutamate:2-Oxoglutarate Aminotransferase (EC 2.6.1.1), encoded by ERR2230156.contigs.RAST.CDS.319 or ERR2230156.contigs.RAST.CDS.1529 or ERR2230156.contigs.RAST.CDS.472 or ERR2230156.contigs.RAST.CDS.1875 or ERR2230156.contigs.RAST.CDS.98 or ERR2230156.contigs.RAST.CDS.594.
- 4-hydroxy-2-oxoglutarate(2-) <-> glyoxylate + Pyruvate in the cytosol. 2-dehydro-3-deoxy-phosphogluconate aldolase (EC 4.1.2.14), encoded by ERR2230156.contigs.RAST.CDS.306 and ERR2230156.contigs.RAST.CDS.306.
- 5-Methylthioadenosine + Water -> 5-Methylthio-D-ribose + Adenine in the cytosol. methylthioadenosine nucleosidase (EC 3.2.2.16), encoded by ERR2230156.contigs.RAST.CDS.1183 and ERR2230156.contigs.RAST.CDS.1183.